Organism: Pengzhenrongella sicca LRZ-2, genome GCF_017569225.1 (Actinomycetota); 12 of 21 orthologous groups of one pathway present.

- TufA, Translation elongation factor EF-Tu, a GTPase (COG0050): J4E96_RS17650 (WP_227423348.1, 397 aa)
- Pth, Peptidyl-tRNA hydrolase (COG0193; EC 3.1.1.29): J4E96_RS16585 (WP_227423160.1, 202 aa)
  an N-acyl-L-alpha-aminoacyl-tRNA + H2O = an N-acyl-L-amino acid + a tRNA + H(+)
- PrfA, Protein chain release factor RF1 (COG0216): J4E96_RS15710 (WP_227423005.1, 365 aa)
- Efp, Translation elongation factor P (EF-P)/translation initiation factor 5A (eIF-5A) (COG0231): J4E96_RS10280 (WP_227422019.1, 187 aa)
- Tsf, Translation elongation factor EF-Ts (COG0264): J4E96_RS06210 (WP_227424901.1, 281 aa)
- InfC, Translation initiation factor IF-3 (COG0290): J4E96_RS06980 (WP_227425045.1, 391 aa)
- InfA, Translation initiation factor IF-1 (COG0361): J4E96_RS17525 (WP_024286981.1, 73 aa)
- FusA, Translation elongation factor EF-G, a GTPase (COG0480): J4E96_RS00425 (WP_227423866.1, 693 aa), J4E96_RS17655 (WP_319637708.1, 700 aa)
- InfB, Translation initiation factor IF-2, a GTPase (COG0532): J4E96_RS06380 (WP_227424934.1, 955 aa)
- PrfB, Protein chain release factor PrfB (COG1186): J4E96_RS02580 (WP_227425640.1, 142 aa), J4E96_RS05070 (WP_227424690.1, 378 aa)
- eRF1, Peptide chain release factor 1 (eRF1) (COG1503): J4E96_RS05770 (WP_227424817.1, 399 aa)
- PrfC, Peptide chain release factor RF-3 (COG4108): J4E96_RS11000 (WP_227422151.1, 534 aa)
Not found in this genome: SUI1 (COG0023), SUI2 (COG1093), GCD2 (COG1184), GCD7 (COG1601), TIF6 (COG1976), EFB1 (COG2092), SelB (COG3276), TEF1 (COG5256), GCD11 (COG5257)

Pathway or system: Translation factors.
